Pentose phosphate pathway in Nicotiana attenuata

Class: Carbohydrate degradation. Proteins placed by automatic annotation (unreviewed entries).

Sub-pathway: D-ribose 5-phosphate from D-ribulose 5-phosphate (non-oxidative stage)
Step 1 of 1: ribose-5-phosphate isomerase (EC 5.3.1.6). Genes: RPI3 (A4A49_31149, A0A1J6IQR8), RPI1 (A4A49_50284, A0A1J6KWI2), RPI2_1 (A4A49_37174, A0A314L7X9), RPI4 (A4A49_01052, A0A314LEP2)
  aldehydo-D-ribose 5-phosphate = D-ribulose 5-phosphate [RHEA:14657]

Sub-pathway: D-glyceraldehyde 3-phosphate and beta-D-fructose 6-phosphate from D-ribose 5-phosphate and D-xylulose 5-phosphate (non-oxidative stage)
Step 2 of 3: transaldolase (EC 2.2.1.2). Genes: A4A49_14488 (A0A314KXN4)
  D-sedoheptulose 7-phosphate + D-glyceraldehyde 3-phosphate = D-erythrose 4-phosphate + beta-D-fructose 6-phosphate [RHEA:17053]

Sub-pathway: D-ribulose 5-phosphate from D-glucose 6-phosphate (oxidative stage)
Step 1 of 3: glucose-6-phosphate dehydrogenase (NADP(+)) (EC 1.1.1.49); glucose-6-phosphate dehydrogenase [NAD(P)(+)] (EC 1.1.1.363). Genes: A4A49_25864 (A0A1J6KBA0), G6PDC_2 (A4A49_28621, A0A1J6KNZ0), G6PDC_1 (A4A49_26007, A0A314KHX6)
  D-glucose 6-phosphate + NADP(+) = 6-phospho-D-glucono-1,5-lactone + NADPH + H(+) [RHEA:15841]
Step 2 of 3: 6-phosphogluconolactonase (EC 3.1.1.31). Genes: A4A49_65303 (A0A1J6J231), A4A49_33938 (A0A1J6JYN9), OSI_4 (A4A49_20989, A0A1J6KDK3), A4A49_35549 (A0A314KN90), A4A49_62183 (A0A314KPD9)
  6-phospho-D-glucono-1,5-lactone + H2O = 6-phospho-D-gluconate + H(+) [RHEA:12556]
Step 3 of 3: phosphogluconate dehydrogenase (NADP(+)-dependent, decarboxylating) (EC 1.1.1.44). Genes: PGDC (A4A49_30149, A0A1J6ILH7), A4A49_39523 (A0A1J6JV04), A4A49_13156 (A0A314L887)
  6-phospho-D-gluconate + NADP(+) = D-ribulose 5-phosphate + CO2 + NADPH [RHEA:10116]

Not placed at a step:
Other members. Genes: A4A49_23647 (A0A1J6I3G7), A4A49_13958 (A0A314KN41)
